Organism: Pisolithus microcarpus 441. Proteins placed by automatic annotation (unreviewed entries).

Other members. Genes: PISMIDRAFT_481824 (A0A0D0ABR1)

Pathway: purine nucleoside salvage (purine metabolism) in Pisolithus microcarpus 441.
